Fatty acid degradation - Barrientosiimonas endolithica
KEGG pathway bei00071
Organism: Barrientosiimonas endolithica (Prokaryotes > Bacteria > Actinomycetota > Barrientosiimonas)
Genes are placed on KEGG's reference pathway by orthology. The organism may not use every step.
Class: Metabolism > Lipid metabolism

## beta-Oxidation (module M00087, complete in this genome)
1. Palmitoyl-CoA => trans-Hexadec-2-enoyl-CoA. Palmitoyl-CoA + FAD <=> trans-Hexadec-2-enoyl-CoA + FADH2 (R01279, EC 1.3.3.6, 1.3.8.7, 1.3.8.8). Catalysed by acyl-CoA oxidase: GCM100_05670; acyl-CoA dehydrogenase: GCM100_13000, GCM100_21750; long-chain-acyl-CoA dehydrogenase: acd (GCM100_05340).
2. trans-Hexadec-2-enoyl-CoA <=> (S)-3-Hydroxyhexadecanoyl-CoA. (S)-3-Hydroxyhexadecanoyl-CoA <=> trans-Hexadec-2-enoyl-CoA + H2O (R04738, EC 4.2.1.17). Catalysed by enoyl-CoA hydratase: GCM100_09580; 3-hydroxyacyl-CoA dehydrogenase / enoyl-CoA hydratase / 3-hydroxybutyryl-CoA epimerase: GCM100_05320.
3. (S)-3-Hydroxyhexadecanoyl-CoA <=> 3-Oxopalmitoyl-CoA. (S)-3-Hydroxyhexadecanoyl-CoA + NAD+ <=> 3-Oxopalmitoyl-CoA + NADH + H+ (R04737, EC 1.1.1.35). Catalysed by 3-hydroxyacyl-CoA dehydrogenase / enoyl-CoA hydratase / 3-hydroxybutyryl-CoA epimerase: GCM100_05320.
4. 3-Oxopalmitoyl-CoA <=> Tetradecanoyl-CoA + Acetyl-CoA. Tetradecanoyl-CoA + Acetyl-CoA <=> CoA + 3-Oxopalmitoyl-CoA (R03991, EC 2.3.1.16). Catalysed by acetyl-CoA acyltransferase: fadA (GCM100_14980).
5. Tetradecanoyl-CoA => trans-Tetradec-2-enoyl-CoA. Tetradecanoyl-CoA + FAD <=> trans-Tetradec-2-enoyl-CoA + FADH2 (R03990, EC 1.3.3.6, 1.3.8.7, 1.3.8.8). Catalysed by acyl-CoA oxidase: GCM100_05670; acyl-CoA dehydrogenase: GCM100_13000, GCM100_21750; long-chain-acyl-CoA dehydrogenase: acd.
6. trans-Tetradec-2-enoyl-CoA <=> (S)-3-Hydroxytetradecanoyl-CoA. (S)-3-Hydroxytetradecanoyl-CoA <=> trans-Tetradec-2-enoyl-CoA + H2O (R04740, EC 4.2.1.17). Catalysed by enoyl-CoA hydratase: GCM100_09580; 3-hydroxyacyl-CoA dehydrogenase / enoyl-CoA hydratase / 3-hydroxybutyryl-CoA epimerase: GCM100_05320.
7. (S)-3-Hydroxytetradecanoyl-CoA <=> 3-Oxotetradecanoyl-CoA. (S)-3-Hydroxytetradecanoyl-CoA + NAD+ <=> 3-Oxotetradecanoyl-CoA + NADH (R04739, EC 1.1.1.35). Catalysed by 3-hydroxyacyl-CoA dehydrogenase / enoyl-CoA hydratase / 3-hydroxybutyryl-CoA epimerase: GCM100_05320.
8. 3-Oxotetradecanoyl-CoA <=> Lauroyl-CoA + Acetyl-CoA. Lauroyl-CoA + Acetyl-CoA <=> CoA + 3-Oxotetradecanoyl-CoA (R03858, EC 2.3.1.16). Catalysed by acetyl-CoA acyltransferase: fadA.
9. Lauroyl-CoA => 2-trans-Dodecenoyl-CoA. Lauroyl-CoA + FAD <=> 2-trans-Dodecenoyl-CoA + FADH2 (R03857, EC 1.3.3.6, 1.3.8.7, 1.3.8.8). Catalysed by acyl-CoA oxidase: GCM100_05670; acyl-CoA dehydrogenase: GCM100_13000, GCM100_21750; long-chain-acyl-CoA dehydrogenase: acd.
10. 2-trans-Dodecenoyl-CoA <=> (S)-3-Hydroxydodecanoyl-CoA. (S)-3-Hydroxydodecanoyl-CoA <=> 2-trans-Dodecenoyl-CoA + H2O (R04170, EC 4.2.1.17). Catalysed by enoyl-CoA hydratase: GCM100_09580; 3-hydroxyacyl-CoA dehydrogenase / enoyl-CoA hydratase / 3-hydroxybutyryl-CoA epimerase: GCM100_05320.
11. (S)-3-Hydroxydodecanoyl-CoA <=> 3-Oxododecanoyl-CoA. (S)-3-Hydroxydodecanoyl-CoA + NAD+ <=> 3-Oxododecanoyl-CoA + NADH + H+ (R04741, EC 1.1.1.35). Catalysed by 3-hydroxyacyl-CoA dehydrogenase / enoyl-CoA hydratase / 3-hydroxybutyryl-CoA epimerase: GCM100_05320.
12. 3-Oxododecanoyl-CoA <=> Decanoyl-CoA + Acetyl-CoA. Decanoyl-CoA + Acetyl-CoA <=> CoA + 3-Oxododecanoyl-CoA (R04742, EC 2.3.1.16). Catalysed by acetyl-CoA acyltransferase: fadA.
13. Decanoyl-CoA => trans-Dec-2-enoyl-CoA. Decanoyl-CoA + FAD <=> trans-Dec-2-enoyl-CoA + FADH2 (R04754, EC 1.3.3.6, 1.3.8.7, 1.3.8.8). Catalysed by acyl-CoA oxidase: GCM100_05670; acyl-CoA dehydrogenase: GCM100_13000, GCM100_21750; long-chain-acyl-CoA dehydrogenase: acd.
14. trans-Dec-2-enoyl-CoA <=> (S)-Hydroxydecanoyl-CoA. (S)-Hydroxydecanoyl-CoA <=> trans-Dec-2-enoyl-CoA + H2O (R04744, EC 4.2.1.17). Catalysed by enoyl-CoA hydratase: GCM100_09580; 3-hydroxyacyl-CoA dehydrogenase / enoyl-CoA hydratase / 3-hydroxybutyryl-CoA epimerase: GCM100_05320.
15. (S)-Hydroxydecanoyl-CoA <=> 3-Oxodecanoyl-CoA. Reaction R04743. No gene is listed for this step.
16. 3-Oxodecanoyl-CoA <=> Octanoyl-CoA + Acetyl-CoA. Octanoyl-CoA + Acetyl-CoA <=> CoA + 3-Oxodecanoyl-CoA (R03778, EC 2.3.1.16). Catalysed by acetyl-CoA acyltransferase: fadA.
17. Octanoyl-CoA => trans-Oct-2-enoyl-CoA. Octanoyl-CoA + FAD <=> trans-Oct-2-enoyl-CoA + FADH2 (R03777, EC 1.3.3.6, 1.3.8.7, 1.3.8.8). Catalysed by acyl-CoA oxidase: GCM100_05670; acyl-CoA dehydrogenase: GCM100_13000, GCM100_21750; long-chain-acyl-CoA dehydrogenase: acd.
18. trans-Oct-2-enoyl-CoA <=> (S)-3-Hydroxyoctanoyl-CoA. (S)-3-Hydroxyoctanoyl-CoA <=> trans-Oct-2-enoyl-CoA + H2O (R04746, EC 4.2.1.17). Catalysed by enoyl-CoA hydratase: GCM100_09580; 3-hydroxyacyl-CoA dehydrogenase / enoyl-CoA hydratase / 3-hydroxybutyryl-CoA epimerase: GCM100_05320.
19. (S)-3-Hydroxyoctanoyl-CoA <=> 3-Oxooctanoyl-CoA. (S)-3-Hydroxyoctanoyl-CoA + NAD+ <=> 3-Oxooctanoyl-CoA + NADH + H+ (R04745, EC 1.1.1.35). Catalysed by 3-hydroxyacyl-CoA dehydrogenase / enoyl-CoA hydratase / 3-hydroxybutyryl-CoA epimerase: GCM100_05320.
20. 3-Oxooctanoyl-CoA <=> Hexanoyl-CoA + Acetyl-CoA. Hexanoyl-CoA + Acetyl-CoA <=> CoA + 3-Oxooctanoyl-CoA (R04747, EC 2.3.1.16). Catalysed by acetyl-CoA acyltransferase: fadA.
21. Hexanoyl-CoA => trans-Hex-2-enoyl-CoA. Hexanoyl-CoA + FAD <=> trans-Hex-2-enoyl-CoA + FADH2 (R04751, EC 1.3.3.6, 1.3.8.7, 1.3.8.8). Catalysed by acyl-CoA oxidase: GCM100_05670; acyl-CoA dehydrogenase: GCM100_13000, GCM100_21750; long-chain-acyl-CoA dehydrogenase: acd.
22. trans-Hex-2-enoyl-CoA <=> (S)-Hydroxyhexanoyl-CoA. (S)-Hydroxyhexanoyl-CoA <=> trans-Hex-2-enoyl-CoA + H2O (R04749, EC 4.2.1.17). Catalysed by enoyl-CoA hydratase: GCM100_09580; 3-hydroxyacyl-CoA dehydrogenase / enoyl-CoA hydratase / 3-hydroxybutyryl-CoA epimerase: GCM100_05320.
23. (S)-Hydroxyhexanoyl-CoA <=> 3-Oxohexanoyl-CoA. (S)-Hydroxyhexanoyl-CoA + NAD+ <=> 3-Oxohexanoyl-CoA + NADH + H+ (R04748, EC 1.1.1.35). Catalysed by 3-hydroxyacyl-CoA dehydrogenase / enoyl-CoA hydratase / 3-hydroxybutyryl-CoA epimerase: GCM100_05320.
24. 3-Oxohexanoyl-CoA <=> Butanoyl-CoA + Acetyl-CoA. Acetyl-CoA + Butanoyl-CoA <=> CoA + 3-Oxohexanoyl-CoA (R01177, EC 2.3.1.16, 2.3.1.9). Catalysed by acetyl-CoA C-acetyltransferase: GCM100_05310, atoB (GCM100_05690), GCM100_09210, GCM100_28600, GCM100_37140; acetyl-CoA acyltransferase: fadA.
25. Butanoyl-CoA => Crotonoyl-CoA. Butanoyl-CoA + FAD <=> FADH2 + Crotonoyl-CoA (R01175, EC 1.3.3.6, 1.3.8.7). Catalysed by acyl-CoA oxidase: GCM100_05670; acyl-CoA dehydrogenase: GCM100_13000, GCM100_21750.
26. Crotonoyl-CoA <=> (S)-3-Hydroxybutanoyl-CoA. (S)-3-Hydroxybutanoyl-CoA <=> Crotonoyl-CoA + H2O (R03026, EC 4.2.1.17). Catalysed by enoyl-CoA hydratase: GCM100_09580; 3-hydroxyacyl-CoA dehydrogenase / enoyl-CoA hydratase / 3-hydroxybutyryl-CoA epimerase: GCM100_05320.
27. (S)-3-Hydroxybutanoyl-CoA <=> Acetoacetyl-CoA. (S)-3-Hydroxybutanoyl-CoA + NAD+ <=> Acetoacetyl-CoA + NADH + H+ (R01975, EC 1.1.1.35). Catalysed by 3-hydroxyacyl-CoA dehydrogenase / enoyl-CoA hydratase / 3-hydroxybutyryl-CoA epimerase: GCM100_05320.
28. Acetoacetyl-CoA <=> Acetyl-CoA. 2 Acetyl-CoA <=> CoA + Acetoacetyl-CoA (R00238, EC 2.3.1.16, 2.3.1.9). Catalysed by acetyl-CoA C-acetyltransferase: GCM100_05310, atoB, GCM100_09210, GCM100_28600, GCM100_37140; acetyl-CoA acyltransferase: fadA.

## Further reactions
Hexadecanoic acid <=> Palmitoyl-CoA. ATP + Hexadecanoic acid + CoA <=> AMP + Palmitoyl-CoA + Diphosphate (R01280, EC 6.2.1.3). Catalysed by long-chain-fatty-acid---CoA ligase: GCM100_14150, GCM100_14160, fadD (GCM100_20940), GCM100_22220, GCM100_34860.
(S)-3-Hydroxybutanoyl-CoA <=> (R)-3-Hydroxybutanoyl-CoA (R03276, EC 5.1.2.3). Catalysed by 3-hydroxyacyl-CoA dehydrogenase / enoyl-CoA hydratase / 3-hydroxybutyryl-CoA epimerase: GCM100_05320.
Glutaryl-CoA => Crotonoyl-CoA. Glutaryl-CoA + FAD <=> FADH2 + Crotonoyl-CoA + CO2 (R02487, EC 1.3.8.6). Catalysed by glutaryl-CoA dehydrogenase: GCM100_20910, GCM100_34060.
Aldehyde <=> Fatty acid. Aldehyde + NAD+ + H2O <=> Fatty acid + NADH + H+ (R00631, EC 1.2.1.3). Catalysed by aldehyde dehydrogenase (NAD+): GCM100_32870.
Oxidized rubredoxin => Reduced rubredoxin. 2 Reduced rubredoxin + NAD+ + H+ <=> 2 Oxidized rubredoxin + NADH (R02000, EC 1.18.1.3). Catalysed by 3-phenylpropionate/trans-cinnamate dioxygenase ferredoxin reductase component: GCM100_25730.

## Modules complete in this genome
beta-Oxidation, acyl-CoA synthesis (M00086)
beta-Oxidation (M00087)
